Type X secretion system in Yokenella regensburgei W13

Genome GCF_012109195.1 (Gammaproteobacteria); 2 of 6 orthologous groups present.

- ChiW, Type X secretion system holin-like component ChiW (COG6077): HEC60_RS02180 (WP_167808604.1, 109 aa), HEC60_RS08350 (WP_167810154.1, 113 aa)
- ChiX, Type X secretion system peptidoglycan hydrolase component ChiX (COG6078): HEC60_RS20975 (WP_167809866.1, 129 aa)
Not found in this genome: ChiY (COG6079), ChiZ (COG6080), LydA (COG6081), ZliS (COG3926)
